Predicted complex GON7-MAGED2-OSGEP-POP1 and others
Organism: Homo sapiens
Complex Portal accession: CPX-26059

Components:
RNASEH1 (Ribonuclease H1, UniProt O60930)
POP7 (Ribonuclease P protein subunit p20, UniProt O75817)
RPP40 (Ribonuclease P protein subunit p40, UniProt O75818)
RPP14 (Ribonuclease P protein subunit p14, UniProt O95059)
POP4 (Ribonuclease P protein subunit p29, UniProt O95707)
RPP38 (Ribonuclease P protein subunit p38, UniProt P78345)
RPP30 (Ribonuclease P protein subunit p30, UniProt P78346)
RMP24 (Ribonuclease MRP protein subunit p24, UniProt Q32NC0)
RPP25L (Ribonuclease P protein subunit p25-like protein, UniProt Q8N5L8)
POP5 (Ribonuclease P/MRP protein subunit POP5, UniProt Q969H6)
POP1 (Ribonucleases P/MRP protein subunit POP1, UniProt Q99575)
GON7 (EKC/KEOPS complex subunit GON7, UniProt Q9BXV9)
OSGEP (tRNA N6-adenosine threonylcarbamoyltransferase, UniProt Q9NPF4)
MAGED2 (Melanoma-associated antigen D2, UniProt Q9UNF1)

Evidence: machine learning method evidence used in automatic assertion (ECO:0008004)